Organism: Ceratophyllum demersum
Source: MapMan bin assignment (PLAZA 5.0)

Genes assigned to this bin (4):
CDE06G2812, CDE06G0840, CDE07G1987, CDE04G0572

MapMan bin: RNA processing > pre-mRNA splicing > spliceosome assembly and disassembly > RNA helicase activities > RNA helicase (Sub2)
Identifier: 16.2.7.1.1
Parent bin: RNA processing > pre-mRNA splicing > spliceosome assembly and disassembly > RNA helicase activities
